Organism: Vibrio ishigakensis. Proteins placed by automatic annotation (unreviewed entries).

Sub-pathway: L-homoserine from L-aspartate
Step 1 of 3: aspartate kinase (EC 2.7.2.4). Genes: JCM19231_229 (A0A0B8NPG9), JCM19231_4696 (A0A0B8NTN6), JCM19231_461 (A0A0B8PLV4)
  L-aspartate + ATP = 4-phospho-L-aspartate + ADP [RHEA:23776]
Step 3 of 3: homoserine dehydrogenase (EC 1.1.1.3). Genes: JCM19231_231 (A0A0B8NTX7), JCM19231_1073 (A0A0B8P0H4)
  L-homoserine + NAD(+) = L-aspartate 4-semialdehyde + NADH + H(+) [RHEA:15757]
  L-homoserine + NADP(+) = L-aspartate 4-semialdehyde + NADPH + H(+) [RHEA:15761]

Sub-pathway: L-methionine from L-homocysteine (MetH route)
Step 1 of 1: methionine synthase (EC 2.1.1.13). Genes: JCM19231_4697 (A0A0B8NUV2)
  (6S)-5-methyl-5,6,7,8-tetrahydrofolate + L-homocysteine = (6S)-5,6,7,8-tetrahydrofolate + L-methionine [RHEA:11172]

Sub-pathway: O-succinyl-L-homoserine from L-homoserine
Step 1 of 1: homoserine O-succinyltransferase (EC 2.3.1.46). Genes: metAS (JCM19231_4701, A0A0B8NTP0)
  L-homoserine + succinyl-CoA = O-succinyl-L-homoserine + CoA [RHEA:22008]

Not placed at a step:
Other members. Genes: JCM19231_230 (A0A0B8NSW2)

Pathway: L-methionine biosynthesis via de novo pathway (amino-acid biosynthesis) in Vibrio ishigakensis.
